A KEGG organism pathway
Organism: Pelobacter propionicus (Prokaryotes > Bacteria > Thermodesulfobacteriota > Pelobacter)
Projected from a reference pathway through KEGG orthologs, so not all of it need apply to this organism.

[Interactions and regulation (reference wiring, genes placed by orthology)]
* Ppro_0981 [ptsI] activates Ppro_0980 [ptsH] by phosphorylation.
* Ppro_0980 [ptsH] activates Ppro_0978 [manXa] by phosphorylation.
* Ppro_0978 [manXa] is linked to D-Mannose 6-phosphate (relation type not given).
* D-Mannose is linked to Ppro_0978 [manXa] (relation type not given).
* Nitrogen is linked to Ppro_0069 [ptsN] (relation type not given).

[Genes]
* Ppro_0981: phosphoenolpyruvate--protein phosphotransferase [K08483; EC 2.7.3.9]
* Ppro_0980: Phosphotransferase system, phosphocarrier protein HPr [K02784]
* Ppro_0978: PTS system fructose subfamily IIA component [K02793; EC 2.7.1.191]
* Ppro_2232: PTSINtr with GAF domain, PtsP [K08484; EC 2.7.3.9]
* Ppro_0069: PTS IIA-like nitrogen-regulatory protein PtsN [K02806; EC 2.7.1.-]

This pathway is Phosphotransferase system (PTS) - Pelobacter propionicus.
KEGG pathway ppd02060
Class: Environmental Information Processing > Membrane transport
